Pyridoxine 5'-phosphate biosynthesis in Tropicimonas isoalkanivorans

Class: Cofactor biosynthesis. Proteins placed by automatic annotation (unreviewed entries).

Sub-pathway: pyridoxine 5'-phosphate from D-erythrose 4-phosphate
Step 4 of 5: 4-hydroxythreonine-4-phosphate dehydrogenase (EC 1.1.1.262). Genes: pdxA (SAMN04488094_101496, A0A1I1E1I5)
  4-(phosphooxy)-L-threonine + NAD(+) = 3-amino-2-oxopropyl phosphate + CO2 + NADH [RHEA:32275]
Step 5 of 5: pyridoxine 5'-phosphate synthase (EC 2.6.99.2). Genes: pdxJ (SAMN04488094_1102, A0A1I1MFZ3)
  3-amino-2-oxopropyl phosphate + 1-deoxy-D-xylulose 5-phosphate = pyridoxine 5'-phosphate + phosphate + 2 H2O + H(+) [RHEA:15265]
